Cyclic Vomiting Syndrome
Mus musculus, Rat Genome Database disease ontology annotations

Identifier: DOID:9001580
Synonyms: cyclical vomiting; cyclical vomiting syndrome; familial cyclic vomiting syndrome; periodic vomiting
Parent terms: is a syndrome; is a Vomiting
Evidence codes: ISO sequence orthology

Genes annotated directly (1):
- mt-Tl1 (tRNA leucine 1, mitochondrial): ISO from ClinVar PMID:10799437
